A KEGG organism pathway
Organism: Marinobacter alkaliphilus (Prokaryotes > Bacteria > other Gammaproteobacteria > Marinobacter)
Genes are placed on KEGG's reference pathway by orthology. The organism may not use every step.

## Genes
- mutS (PBN92_06075): DNA mismatch repair protein MutS [K03555]
- mutL (PBN92_13865): DNA mismatch repair endonuclease MutL [K03572]
- uvrD (PBN92_18440): DNA helicase II [K03657; EC 5.6.2.4]
- PBN92_18505: ATP-dependent helicase [K03657; EC 5.6.2.4]
- sbcB (PBN92_12955): exodeoxyribonuclease I [K01141; EC 3.1.11.1]
- xseA (PBN92_08800): exodeoxyribonuclease VII large subunit [K03601; EC 3.1.11.6]
- PBN92_04205: exodeoxyribonuclease VII small subunit [K03602; EC 3.1.11.6]
- recJ (PBN92_04845): single-stranded-DNA-specific exonuclease RecJ [K07462; EC 3.1.-.-]
- ssb (PBN92_03250): single-stranded DNA-binding protein [K03111]
- dnaE (PBN92_12055): DNA polymerase III subunit alpha [K02337; EC 2.7.7.7]
- dnaN (PBN92_00010): DNA polymerase III subunit beta [K02338; EC 2.7.7.7]
- dnaX (PBN92_09315): DNA polymerase III subunit gamma/tau [K02343; EC 2.7.7.7]
- holA (PBN92_13740): DNA polymerase III subunit delta [K02340; EC 2.7.7.7]
- holB (PBN92_09510): DNA polymerase III subunit delta' [K02341; EC 2.7.7.7]
- PBN92_01060: 3'-5' exonuclease [K02342; EC 2.7.7.7]
- dnaQ (PBN92_09720): DNA polymerase III subunit epsilon [K02342; EC 2.7.7.7]
- PBN92_12130: 3'-5' exonuclease [K02342; EC 2.7.7.7]
- PBN92_16630: exonuclease domain-containing protein [K02342; EC 2.7.7.7]
- PBN92_11835: DNA polymerase III subunit chi [K02339; EC 2.7.7.7]
- ligA (PBN92_10775): NAD-dependent DNA ligase LigA [K01972; EC 6.5.1.2]

Name of this pathway: Mismatch repair - Marinobacter alkaliphilus
KEGG pathway mall03430
Class: Genetic Information Processing > Replication and repair

DNA mismatch repair (MMR) is a highly conserved biological pathway that plays a key role in maintaining genomic stability. MMR corrects DNA mismatches generated during DNA replication, thereby preventing mutations from becoming permanent in dividing cells. MMR also suppresses homologous recombination and was recently shown to play a role in DNA damage signaling. Defects in MMR are associated with genome-wide instability, predisposition to certain types of cancer including HNPCC, resistance to certain chemotherapeutic agents, and abnormalities in meiosis and sterility in mammalian systems. The Escherichia coli MMR pathway has been extensively studied and is well characterized. In E. coli, the mismatch-activated MutS-MutL-ATP complex licenses MutH to incise the nearest unmethylated GATC sequence. UvrD and an exonuclease generate a gap. This gap is filled by pol III and DNA ligase. The GATC sites are then methylated by Dam. Several human MMR proteins have been identified based on their homology to E. coli MMR proteins. These include human homologs of MutS and MutL. Although E. coli MutS and MutL proteins are homodimers, human MutS and MutL homologs are heterodimers. The role of hemimethylated dGATC sites as a signal for strand discrimination is not conserved from E. coli to human. Human MMR is presumed to be nick-directed in vivo, and is thought to discriminate daughter and template strands using a strand-specific nick.
